Organism: Carpinus fangiana
Source: MapMan bin assignment (PLAZA 5.0)

Microtubule-destabilizing kinesin (1):
Cfa002938

MAPKK-kinase (2):
Cfa006588, Cfa015606

MAPK-kinase (1):
Cfa003048

MAP-kinase (3):
Cfa011385, Cfa011397, Cfa012187

MapMan bin: Cell cycle organisation > cytokinesis > phragmoplast disassembly > NACK-PQR signalling pathway
Identifier: 13.4.4.1
Parent bin: Cell cycle organisation > cytokinesis > phragmoplast disassembly
Child terms with annotated genes: Cell cycle organisation > cytokinesis > phragmoplast disassembly > NACK-PQR signalling pathway > microtubule-destabilizing kinesin (NACK) (1); Cell cycle organisation > cytokinesis > phragmoplast disassembly > NACK-PQR signalling pathway > MAPKK-kinase (NPK/ANP) (2); Cell cycle organisation > cytokinesis > phragmoplast disassembly > NACK-PQR signalling pathway > MAPK-kinase (NQK/ANQ) (1); Cell cycle organisation > cytokinesis > phragmoplast disassembly > NACK-PQR signalling pathway > MAP-kinase (NRK/MPK) (3)
